Organism: Pseudomonas panipatensis. Proteins placed by automatic annotation (unreviewed entries).

Sub-pathway: dimethylallyl diphosphate from (2E)-4-hydroxy-3-methylbutenyl diphosphate
Step 1 of 1: 4-hydroxy-3-methylbut-2-enyl diphosphate reductase (EC 1.17.7.4). Genes: ispH (SAMN05216272_102408, A0A1G8E987)
  isopentenyl diphosphate + 2 oxidized [2Fe-2S]-[ferredoxin] + H2O = (2E)-4-hydroxy-3-methylbut-2-enyl diphosphate + 2 reduced [2Fe-2S]-[ferredoxin] + 2 H(+) [RHEA:24488]
  dimethylallyl diphosphate + 2 oxidized [2Fe-2S]-[ferredoxin] + H2O = (2E)-4-hydroxy-3-methylbut-2-enyl diphosphate + 2 reduced [2Fe-2S]-[ferredoxin] + 2 H(+) [RHEA:24825]

Sub-pathway: dimethylallyl diphosphate from isopentenyl diphosphate
Step 1 of 1: isopentenyl-diphosphate Delta-isomerase (EC 5.3.3.2). Genes: idi (SAMN05216272_105169, A0A1G8HDT6)
  isopentenyl diphosphate = dimethylallyl diphosphate [RHEA:23284]

Pathway: dimethylallyl diphosphate biosynthesis (isoprenoid biosynthesis) in Pseudomonas panipatensis.
